Methane metabolism - Vulcanisaeta souniana
KEGG pathway vso00680
Organism: Vulcanisaeta souniana (Prokaryotes > Archaea > Thermoproteota > Vulcanisaeta)
Derived from the reference map by orthology, which does not show that the pathway is active here.
Class: Metabolism > Energy metabolism

Methane is metabolized principally by methanotrophs and methanogens in the global carbon cycle. Methanotrophs consume methane as the only source of carbon, while methanogens produce methane as a metabolic byproduct. Methylotrophs, which are microorganisms that can obtain energy for growth by oxidizing one-carbon compounds, such as methanol and methane, are situated between methanotrophs and methanogens. Methanogens can obtain energy for growth by converting a limited number of substrates to methane under anaerobic conditions. Three types of methanogenic pathways are known: CO2 to methane, methanol to methane, and acetate to methane. Methanogens use 2-mercaptoethanesulfonate (CoM; coenzyme M) as the terminal methyl carrier in methanogenesis and have four enzymes for CoM biosynthesis. Coenzyme B-Coenzyme M heterodisulfide reductase (Hdr), requiring for the final reaction steps of methanogenic pathway, is divided into two types: cytoplasmic HdrABC in most methanogens and membrane-bound HdrED in Methanosarcina species. In methanotrophs and methyltrophs methane is oxidized to form formaldehyde, which is at the diverging point for further oxidation to CO2 for energy source and assimilation for biosynthesis. There are three pathways that convert formaldehyde to C2 or C3 compounds: serine pathway, ribulose monophosphate pathway, and xylulose monophosphate pathway. The first two pathways are found in prokaryotes and the third is found in yeast. As a special case of methylotrophs, various amines can be used as carbon sources in trimethylamine metabolism.

[Formaldehyde assimilation, serine pathway (module M00346, partly present)]
Step 1: Glycine => L-Serine. 5,10-Methylenetetrahydrofolate + Glycine + H2O <=> Tetrahydrofolate + L-Serine (R00945, EC 2.1.2.1). Catalysed by glycine hydroxymethyltransferase: Vsou_07190.
Step 2: L-Serine => Hydroxypyruvate. Reaction R00588. No gene is listed for this step.
Step 3: Hydroxypyruvate => D-Glycerate. Reaction R01388. No gene is listed for this step.
Step 4: D-Glycerate => 2-Phospho-D-glycerate. D-Glycerate + ATP <=> 2-Phospho-D-glycerate + ADP (R08572, EC 2.7.1.165). Catalysed by glycerate 2-kinase: Vsou_20470.
Step 5: 2-Phospho-D-glycerate <=> Phosphoenolpyruvate. 2-Phospho-D-glycerate <=> Phosphoenolpyruvate + H2O (R00658, EC 4.2.1.11). Catalysed by enolase 1/2/3: Vsou_13790.
Step 6: Phosphoenolpyruvate => Oxaloacetate. Orthophosphate + Oxaloacetate <=> H2O + Phosphoenolpyruvate + CO2 (R00345, EC 4.1.1.31). Catalysed by phosphoenolpyruvate carboxylase: Vsou_16270.
Step 7: Oxaloacetate => (S)-Malate. (S)-Malate + NAD+ <=> Oxaloacetate + NADH + H+ (R00342, EC 1.1.1.37). Catalysed by malate dehydrogenase: Vsou_04380.
Step 8: (S)-Malate => L-Malyl-CoA. Reaction R01256. No gene is listed for this step.
Step 9: L-Malyl-CoA => Glyoxylate. Reaction R00473. No gene is listed for this step.
Step 10: Glyoxylate => Glycine. Reaction R00588. No gene is listed for this step.

[Formaldehyde assimilation, ribulose monophosphate pathway (module M00345, partly present)]
Step 1: D-Ribulose 5-phosphate + Formaldehyde <=> D-arabino-Hex-3-ulose 6-phosphate (R05338, EC 4.1.2.43). Catalysed by 3-hexulose-6-phosphate synthase: Vsou_02140.
Step 2: D-arabino-Hex-3-ulose 6-phosphate <=> D-Fructose 6-phosphate (R05339, EC 5.3.1.27). Catalysed by 6-phospho-3-hexuloisomerase: Vsou_10130.
Step 3: D-Fructose 6-phosphate => D-Fructose 1,6-bisphosphate. ATP + D-Fructose 6-phosphate <=> ADP + D-Fructose 1,6-bisphosphate (R00756, EC 2.7.1.11). Catalysed by ATP-dependent phosphofructokinase / diphosphate-dependent phosphofructokinase: pfk (Vsou_17100).
Step 4: D-Fructose 1,6-bisphosphate <=> D-Glyceraldehyde 3-phosphate. D-Fructose 1,6-bisphosphate <=> Glycerone phosphate + D-Glyceraldehyde 3-phosphate (R01068, EC 4.1.2.13). Catalysed by fructose 1,6-bisphosphate aldolase/phosphatase: Vsou_18720; fructose-bisphosphate aldolase, class I: Vsou_17110.

[Serine biosynthesis, glycerate-3P => serine (module M00020, partly present)]
Step 1: 3-Phospho-D-glycerate => 3-Phosphonooxypyruvate. 3-Phospho-D-glycerate + NAD+ <=> 3-Phosphonooxypyruvate + NADH + H+ (R01513, EC 1.1.1.95). Catalysed by D-3-phosphoglycerate dehydrogenase / 2-oxoglutarate reductase: Vsou_15580, Vsou_24600.
Step 2: 3-Phosphonooxypyruvate => O-Phospho-L-serine. Reaction R04173. No gene is listed for this step.
Step 3: O-Phospho-L-serine => L-Serine. O-Phospho-L-serine + H2O <=> L-Serine + Orthophosphate (R00582, EC 3.1.3.3). Catalysed by phosphoserine phosphatase: Vsou_13780.

[Further reactions]
- Coenzyme M 7-mercaptoheptanoylthreonine-phosphate heterodisulfide => Coenzyme B + Coenzyme M. Coenzyme B + Coenzyme M + 2 Oxidized ferredoxin <=> Coenzyme M 7-mercaptoheptanoylthreonine-phosphate heterodisulfide + 2 Reduced ferredoxin + 2 H+ (R11931, EC 1.8.7.3). Catalysed by heterodisulfide reductase subunit A2: Vsou_18520, hdrA (Vsou_18530), Vsou_16160, Vsou_22360.
- Coenzyme M 7-mercaptoheptanoylthreonine-phosphate heterodisulfide => Coenzyme B + Coenzyme M. Coenzyme B + Coenzyme M + 2 Coenzyme F420 + 2 Reduced ferredoxin + 2 H+ <=> Coenzyme M 7-mercaptoheptanoylthreonine-phosphate heterodisulfide + 2 Reduced coenzyme F420 + 2 Oxidized ferredoxin (R11928, EC 1.8.98.4). Catalysed by heterodisulfide reductase subunit A2: Vsou_18520, hdrA, Vsou_16160, Vsou_22360.
- Coenzyme M 7-mercaptoheptanoylthreonine-phosphate heterodisulfide => Coenzyme B + Coenzyme M. Coenzyme B + Coenzyme M + 2 Reduced ferredoxin + 2 H+ <=> Coenzyme M 7-mercaptoheptanoylthreonine-phosphate heterodisulfide + 2 Oxidized ferredoxin + 2 Hydrogen (R11943, EC 1.8.98.5). Catalysed by heterodisulfide reductase subunit A2: Vsou_18520, hdrA, Vsou_16160, Vsou_22360.
- Coenzyme M 7-mercaptoheptanoylthreonine-phosphate heterodisulfide => Coenzyme B + Coenzyme M. Coenzyme B + Coenzyme M + 2 Reduced ferredoxin + 2 CO2 + 2 H+ <=> Coenzyme M 7-mercaptoheptanoylthreonine-phosphate heterodisulfide + 2 Oxidized ferredoxin + 2 Formate (R11944, EC 1.8.98.6). Catalysed by heterodisulfide reductase subunit A2: Vsou_18520, hdrA, Vsou_16160, Vsou_22360.
- Acetate <=> Acetyl-CoA. ATP + Acetate + CoA <=> AMP + Diphosphate + Acetyl-CoA (R00235, EC 6.2.1.1). Catalysed by acetyl-CoA synthetase: Vsou_07300, Vsou_16930, acs (Vsou_01820).
- (2R)-3-Sulfolactate => 3-Sulfopyruvate. (2R)-3-Sulfolactate + NAD+ <=> 3-Sulfopyruvate + NADH + H+ (R07136, EC 1.1.1.37). Catalysed by malate dehydrogenase: Vsou_04380.
- D-Fructose 1,6-bisphosphate => D-Fructose 6-phosphate. D-Fructose 1,6-bisphosphate + H2O <=> D-Fructose 6-phosphate + Orthophosphate (R00762, EC 3.1.3.11). Catalysed by fructose 1,6-bisphosphate aldolase/phosphatase: Vsou_18720.
- L-Serine => 5,10-Methylenetetrahydromethanopterin. L-Serine + 5,6,7,8-Tetrahydromethanopterin <=> 5,10-Methylenetetrahydromethanopterin + Glycine + H2O (R09099, EC 2.1.2.1). Catalysed by glycine hydroxymethyltransferase: Vsou_07190.
- 2-Phospho-D-glycerate <=> 3-Phospho-D-glycerate (R01518, EC 5.4.2.12). Catalysed by 2,3-bisphosphoglycerate-independent phosphoglycerate mutase: Vsou_08480.
- Formate => CO2. Formate + NAD+ <=> H+ + CO2 + NADH (R00519, EC 1.17.1.9). Catalysed by formate dehydrogenase major subunit: Vsou_08200.
- Acetyl-CoA => Pyruvate. 2 Reduced ferredoxin + Acetyl-CoA + CO2 + 2 H+ <=> 2 Oxidized ferredoxin + Pyruvate + CoA (R01196, EC 1.2.7.1). Catalysed by pyruvate ferredoxin oxidoreductase alpha subunit: Vsou_06540, Vsou_16120, Vsou_03320, Vsou_05200; pyruvate ferredoxin oxidoreductase beta subunit: Vsou_06530, Vsou_16110, Vsou_03330, Vsou_05210; pyruvate ferredoxin oxidoreductase delta subunit: Vsou_06550, Vsou_16130, Vsou_03310, Vsou_05190; pyruvate ferredoxin oxidoreductase gamma subunit: Vsou_16140, Vsou_03300, Vsou_06560.
- Pyruvate => Phosphoenolpyruvate. ATP + Pyruvate + H2O <=> AMP + Phosphoenolpyruvate + Orthophosphate (R00199, EC 2.7.9.2). Catalysed by pyruvate, water dikinase: Vsou_14440.

[Compounds on the reference map, across all species]
CO2; Pyruvate; Acetyl-CoA; Acetate; Oxaloacetate; Glycine; Glyoxylate; Formate; L-Serine; Formaldehyde; Phosphoenolpyruvate; L-Tyrosine; D-Fructose 6-phosphate; Tetrahydrofolate; Glycerone phosphate; D-Glyceraldehyde 3-phosphate; Methanol; 5,10-Methylenetetrahydrofolate; (S)-Malate; Hydroxypyruvate; Glycerone; 3-Phospho-D-glycerate; D-Ribulose 5-phosphate; Methylamine; Acetyl phosphate; D-Xylulose 5-phosphate; CO; D-Glycerate; 2-Oxoadipate; D-Fructose 1,6-bisphosphate; Tyramine; Dimethylamine; Trimethylamine; Sulfoacetaldehyde; 2-Phospho-D-glycerate; Methanofuran; Coenzyme F420; Formylmethanofuran; O-Phospho-L-serine; S-Formylglutathione; N-Methyl-L-glutamate; Reduced coenzyme F420; Trimethylamine N-oxide; 5,6,7,8-Tetrahydromethanopterin; 5-Formyl-5,6,7,8-tetrahydromethanopterin; Methane; 3-Phosphonooxypyruvate; Coenzyme M; 2-(Methylthio)ethanesulfonate; 5,10-Methenyltetrahydromethanopterin; L-Malyl-CoA; 5,10-Methylenetetrahydromethanopterin; 5-Methyl-5,6,7,8-tetrahydromethanopterin; Coenzyme B; 5-Amino-6-(1-D-ribitylamino)uracil; Coenzyme M 7-mercaptoheptanoylthreonine-phosphate heterodisulfide; 3-Sulfopyruvate; D-arabino-Hex-3-ulose 6-phosphate; (2R)-O-Phospho-3-sulfolactate; (2R)-3-Sulfolactate; S-(Hydroxymethyl)glutathione; (R)-(Homo)2-citrate; 2-Oxopimelate; 2-Oxosuberate; 7-Oxoheptanoic acid; 7-Mercaptoheptanoic acid; 7-Mercaptoheptanoylthreonine; (-)-threo-Iso(homo)2-citrate; (R)-(Homo)3-citrate; (-)-threo-Iso(homo)3-citrate; 5-Methyl-H4SPT; Tetrahydrosarcinapterin; Coenzyme F420-3; Coenzyme F420-1; Coenzyme F420-0; 7,8-Didemethyl-8-hydroxy-5-deazariboflavin; (2S)-Lactyl-2-diphospho-5'-guanosine; (2S)-2-Phospholactate; cis-(Homo)2-aconitate; cis-(Homo)3-aconitate; gamma-Glutamyltyramine; (5-Formylfuran-3-yl)methyl phosphate; [5-(Aminomethyl)furan-3-yl]methyl phosphate; [5-(Aminomethyl)furan-3-yl]methyl diphosphate; (4-{4-[2-(gamma-L-Glutamylamino)ethyl]phenoxymethyl}furan-2-yl)methanamine; 5-Amino-5-(4-hydroxybenzyl)-6-(D-ribitylimino)-5,6-dihydrouracil; Dehydro coenzyme F420-0; Enolpyruvoyl-2-diphospho-5'-guanosine

[Related pathways]
- Glycolysis / Gluconeogenesis; Pentose phosphate pathway; Glycine, serine and threonine metabolism; Lysine biosynthesis; Glyoxylate and dicarboxylate metabolism; Other carbon fixation pathways; Riboflavin metabolism; Folate biosynthesis; Nitrogen metabolism; Sulfur metabolism
